Malonyl-CoA biosynthesis in Roseinatronobacter thiooxidans

Class: Lipid metabolism. Proteins placed by automatic annotation (unreviewed entries).

Sub-pathway: malonyl-CoA from acetyl-CoA
Step 1 of 1: biotin carboxylase (EC 6.3.4.14). Genes: LY56_00945 (A0A2W7QSP2)
  N(6)-biotinyl-L-lysyl-[protein] + hydrogencarbonate + ATP = N(6)-carboxybiotinyl-L-lysyl-[protein] + ADP + phosphate + H(+) [RHEA:13501]
Step 1 of 1: acetyl-CoA carboxytransferase (EC 2.1.3.15). Genes: accA (LY56_02052, A0A2W7QE08), accD (LY56_01108, A0A2W7QQH9)
  N(6)-carboxybiotinyl-L-lysyl-[protein] + acetyl-CoA = N(6)-biotinyl-L-lysyl-[protein] + malonyl-CoA [RHEA:54728]
